# Motor proteins - Ursus maritimus (polar bear)
KEGG pathway umr04814
Organism: Ursus maritimus (polar bear) (Eukaryotes > Animals > Mammals > Carnivora)
Derived from the reference map by orthology, which does not show that the pathway is active here.
Class: Cellular Processes > Cell motility

[Genes]
- DCTN1 (103671404): dynactin subunit 1 isoform X1 [K04648]
- ACTG1 (103665813): actin, cytoplasmic 2 [K05692]
- ACTB (103670086): actin, cytoplasmic 1 [K05692]
- MYL1 (103659819): myosin light chain 1 [K05738]
- TNNC1 (103675069): troponin C, slow skeletal and cardiac muscles [K05865]
- 103657723: tubulin alpha [K07374]
- 103662744: tubulin alpha [K07374]
- 103669231: tubulin alpha [K07374]
- 103669237: tubulin alpha [K07374]
- TUBA1B (103675456): tubulin alpha-1B chain [K07374]
- 103675457: tubulin alpha [K07374]
- 103675459: tubulin alpha [K07374]
- TUBA8 (103675693): tubulin alpha-8 chain isoform X1 [K07374]
- TUBAL3 (103676280): tubulin alpha chain-like 3 [K07374]
- TUBB2A (103664961): tubulin beta-2A chain isoform X1 [K07375]
- TUBB (103665004): tubulin beta chain [K07375]
- TUBB1 (103670962): tubulin beta-1 chain isoform X1 [K07375]
- TUBB6 (103673361): tubulin beta-6 chain [K07375]
- 103673863: tubulin beta [K07375]
- TUBB4B (103675253): tubulin beta-4B chain [K07375]
- TUBB4A (103681710): tubulin beta-4A chain [K07375]
- MYO3B (103659550): LOW QUALITY PROTEIN: myosin-IIIb [K08834; EC 2.7.11.1]
- MYO3A (103680152): myosin-IIIa [K08834; EC 2.7.11.1]
- TPM3 (103668407): tropomyosin alpha-3 chain isoform X1 [K09290]
- 103668718: tropomyosin 3 [K09290]
- MYL2 (103661279): myosin regulatory light chain 2, ventricular/cardiac muscle isoform [K10351]
- MYH14 (103657269): myosin-14 [K10352]
- MYH10 (103660494): myosin-10 [K10352]
- MYH11 (103668838): myosin-11 [K10352]
- MYH9 (103676552): LOW QUALITY PROTEIN: myosin-9 [K10352]
- 103661861: actin, alpha skeletal muscle [K10354]
- MYO1A (103656934): LOW QUALITY PROTEIN: unconventional myosin-Ia [K10356]
- MYO1B (103659687): unconventional myosin-Ib isoform X1 [K10356]
- MYO1C (103667171): unconventional myosin-Ic isoform X1 [K10356]
- MYO1D (103667263): unconventional myosin-Id [K10356]
- MYO1G (103674679): unconventional myosin-Ig isoform X1 [K10356]
- MYO1E (103676801): unconventional myosin-Ie [K10356]
- MYO1H (103678343): unconventional myosin-Ih [K10356]
- MYO1F (103681880): unconventional myosin-If [K10356]
- MYO5B (103665214): unconventional myosin-Vb [K10357]
- MYO5C (103676840): unconventional myosin-Vc [K10357]
- MYO5A (103676841): unconventional myosin-Va [K10357]
- MYO6 (103657487): unconventional myosin-VI [K10358]
- MYO7A (103678134): unconventional myosin-VIIa isoform X1 [K10359]
- MYO9B (103675187): unconventional myosin-IXb isoform X1 [K10360]
- MYO9A (103679019): unconventional myosin-IXa [K10360]
- MYO15A (103658537): myosin XV [K10361]
- MYO15B (103665738): myosin XV [K10361]
- MYO18B (103659223): unconventional myosin-XVIIIb [K10362]
- MYO18A (103667404): unconventional myosin-XVIIIa isoform X1 [K10362]
- CAPZA1 (103675046): F-actin-capping protein subunit alpha-1 [K10364]
- CAPZA2 (103676673): F-actin-capping protein subunit alpha-2 [K10364]
- CAPZA3 (103677801): F-actin-capping protein subunit alpha-3 [K10364]
- CAPZB (103666603): F-actin-capping protein subunit beta isoform X1 [K10365]
- TNNI1 (103657705): troponin I, slow skeletal muscle [K10371]
- TNNT1 (103680309): troponin T, slow skeletal muscle [K10372]
- TPM1 (103676863): tropomyosin alpha-1 chain isoform X1 [K10373]
- TPM2 (103667083): tropomyosin beta chain isoform X1 [K10374]
- TPM4 (103677161): tropomyosin alpha-4 chain [K10375]
- 103672581: tubulin gamma-1 chain [K10389]
- 103672582: tubulin gamma-2 chain [K10389]
- TUBD1 (103667330): tubulin delta [K10390]
- TUBE1 (103676984): tubulin epsilon [K10391]
- KIF1C (103660440): kinesin family member 1 [K10392]
- KIF1A (103662814): kinesin family member 1 [K10392]
- KIF1B (103666663): kinesin family member 1 [K10392]
- KIF2B (103660185): kinesin family member 2/24 [K10393]
- KIF2A (103663645): kinesin family member 2/24 [K10393]
- KIF24 (103667044): kinesin family member 2/24 [K10393]
- KIF2C (103670788): kinesin family member 2/24 [K10393]
- KIF3A (103663830): kinesin family member 3A [K10394]
- KIF4A (103682596): kinesin family member 4 [K10395]
- KIF5B (103656532): kinesin-1 heavy chain [K10396; EC 5.6.1.3]
- KIF5A (103656636): kinesin heavy chain [K10396; EC 5.6.1.3]
- KIF5C (103659841): kinesin heavy chain [K10396; EC 5.6.1.3]
- KIF9 (103675117): kinesin family member 6/9 [K10397]
- KIF6 (103680881): kinesin family member 6/9 [K10397]
- KIF11 (103667960): kinesin family member 11 [K10398]
- KIF12 (103678664): kinesin family member 12 [K10399]
- KIF15 (103674908): kinesin family member 15 [K10400]
- KIF18A (103659366): kinesin family member 18A [K10401]
- KIF20A (103663789): kinesin-like protein KIF20A [K10402]
- KIF20B (103667943): kinesin-like protein KIF20B [K10402]
- KIF22 (103657847): kinesin family member 22 [K10403]
- KIF26B (103668985): kinesin family member 26 [K10404]
- KIF26A (103676917): kinesin family member 26 [K10404]
- KIFC1 (103665490): kinesin family member C1 (minus-end-directed kinesin ATPase) [K10405; EC 5.6.1.4]
- KIFC2 (103656689): kinesin family member C2/C3 [K10406]
- KIFC3 (103673886): kinesin family member C2/C3 [K10406]
- KLC3 (103657183): kinesin light chain 3 isoform X1 [K10407]
- KLC4 (103664073): kinesin light chain 4 isoform X1 [K10407]
- KLC1 (103676885): kinesin light chain 1 isoform X1 [K10407]
- KLC2 (103679486): kinesin light chain 2 [K10407]
- DNAH11 (103658865): dynein heavy chain 11, axonemal [K10408]
- DNAH7 (103659938): dynein heavy chain 7, axonemal [K10408]
- DNAH2 (103660479): dynein heavy chain 2, axonemal [K10408]
- DNAH9 (103660509): dynein heavy chain 9, axonemal [K10408]
- DNAH10 (103661249): dynein heavy chain 10, axonemal isoform X1 [K10408]
- DNAH5 (103662236): dynein heavy chain 5, axonemal isoform X1 [K10408]
- 103665425: dynein heavy chain 8, axonemal-like [K10408]
- DNAH17 (103665969): dynein heavy chain 17, axonemal [K10408]
- DNAH3 (103668889): dynein heavy chain 3, axonemal [K10408]
- DNAH14 (103669094): dynein heavy chain 14, axonemal isoform X1 [K10408]
- DNAH6 (103671447): dynein heavy chain 6, axonemal [K10408]
- DNAH12 (103675059): dynein heavy chain 12, axonemal [K10408]
- DNAH1 (103675071): dynein heavy chain 1, axonemal [K10408]
- DNAH8 (103680884): dynein heavy chain 8, axonemal [K10408]
- DNAI1 (103667109): dynein intermediate chain 1, axonemal [K10409]
- DNALI1 (103666373): axonemal dynein light intermediate polypeptide 1 [K10410]
- DNAL1 (103671342): dynein light chain 1, axonemal [K10411]
- DNAL4 (103676378): dynein light chain 4, axonemal isoform X1 [K10412]
- DYNC1H1 (103656777): cytoplasmic dynein 1 heavy chain 1 isoform X1 [K10413]
- DYNC2H1 (103662544): cytoplasmic dynein 2 heavy chain 1 [K10414]
- DYNC1I1 (103658747): cytoplasmic dynein 1 intermediate chain 1 isoform X3 [K10415]
- DYNC1I2 (103659562): cytoplasmic dynein 1 intermediate chain 2 isoform X1 [K10415]
- DYNC1LI2 (103673737): cytoplasmic dynein 1 light intermediate chain 2 isoform X1 [K10416]
- DYNC1LI1 (103682045): cytoplasmic dynein 1 light intermediate chain 1 [K10416]
- DYNC2LI1 (103671213): dynein cytoplasmic 2 light intermediate chain [K10417]
- DYNLL2 (103667356): dynein light chain LC8-type [K10418]
- 103675992: dynein light chain LC8-type [K10418]
- DYNLL1 (103678325): dynein light chain LC8-type [K10418]
- DYNLRB2 (103662076): dynein light chain roadblock-type 2 [K10419]
- DYNLRB1 (103669817): dynein light chain roadblock-type 1 isoform X1 [K10419]
- DYNLT1 (103660904): dynein light chain Tctex-type 1/3 [K10420]
- DYNLT3 (103668229): dynein light chain Tctex-type 1/3 [K10420]
- DCTN2 (103656621): dynactin subunit 2 isoform X1 [K10424]
- DCTN3 (103667053): dynactin subunit 3 [K10425]
- DCTN4 (103664591): dynactin subunit 4 [K10426]
- DCTN5 (103668855): dynactin subunit 5 [K10427]
- DCTN6 (103659089): dynactin subunit 6 [K10428]
- 103674657: LOW QUALITY PROTEIN: dynactin subunit 6-like [K10428]
- DNAI2 (103665919): dynein intermediate chain 2, axonemal [K11143]
- 103661707: centromeric protein E [K11498]
- CENPE (103677988): centromeric protein E [K11498]
- TNNC2 (103669861): troponin C, skeletal muscle isoform X1 [K12042]
- 121104815: troponin I, fast skeletal muscle [K12043]
- TNNI3 (103680270): troponin I, cardiac muscle isoform X4 [K12044]
- TNNT2 (103657704): troponin T, cardiac muscle isoform X3 [K12045]
- TNNT3 (103671052): troponin T, fast skeletal muscle [K12046]
- ACTA2 (103661931): actin, aortic smooth muscle [K12313]
- ACTC1 (103679895): LOW QUALITY PROTEIN: actin, alpha cardiac muscle 1 [K12314]
- ACTG2 (103671396): actin, gamma-enteric smooth muscle [K12315]
- MYO10 (103662254): myosin X [K12559]
- MYL3 (103675121): myosin light chain 3 [K12749]
- MYL4 (103665614): myosin light chain 4 [K12750]
- MYL6B (103682598): myosin light chain 6B [K12751]
- MYL6 (103682613): myosin light polypeptide 6 isoform X1 [K12751]
- MYL5 (103676847): myosin light chain 5 [K12753]
- MYL7 (103674685): myosin regulatory light chain 2, atrial isoform [K12754]
- MYL9 (103669791): myosin regulatory light polypeptide 9 [K12755]
- MYL10 (103670201): myosin regulatory light chain 10 [K12756]
- 103662651: myosin regulatory light chain 12 [K12757]
- 103662658: myosin regulatory light chain 12 [K12757]
- MYL11 (103657856): myosin regulatory light chain 2, skeletal muscle isoform [K12758]
- STARD9 (103673416): StAR-related lipid transfer protein 9 [K16491]
- HOOK3 (103677100): protein Hook homolog 3 [K16536]
- ACTR1B (103671190): beta-centractin isoform X1 [K16575]
- ACTR1A (103680932): alpha-centractin [K16575]
- ACTR10 (103673355): actin-related protein 10 [K16576]
- BICDL2 (103668511): BICD family-like cargo adapter [K16756]
- BICDL1 (103678359): BICD family-like cargo adapter [K16756]
- KIF23 (103679037): kinesin-like protein KIF23 isoform X1 [K17387]
- MYO16 (103657627): myosin XVI [K17481]
- MYH6 (103681067): myosin-6 [K17751]
- 103681068: myosin heavy chain 6/7 [K17751]
- KIF13A (103664882): kinesin family member 13 [K17914]
- KIF13B (103675986): kinesin family member 13 [K17914]
- KIF14 (103657699): kinesin family member 14 [K17915]
- KIF16B (103680510): kinesin family member 16B [K17916]
- KIF25 (103660797): kinesin family member 25 [K18627]
- KIF7 (103660257): kinesin family member 7 [K18806]
- KIF3B (103674334): kinesin family member 3B [K20196]
- KIF3C (103671675): kinesin family member 3C [K20197]
- KIF17 (103666803): kinesin family member 17 [K20198]
- MYO7B (103658609): unconventional myosin-VIIb isoform X1 [K21868]
- KIF21B (103657768): kinesin-like protein KIF21B [K24185]
- KIF21A (103675388): kinesin-like protein KIF21A [K24185]
- KIF27 (103667624): kinesin family member 27 [K24186]
- MYH15 (103677339): myosin-15 [K24220]
- DNAI3 (103662963): dynein axonemal intermediate chain 3 [K24722]
- DNAI4 (103663039): dynein axonemal intermediate chain 4 [K24723]
- KIFAP3 (103667773): kinesin-associated protein 3 [K25388]
- DYNLT2 (103660883): dynein light chain Tctex-type 2 [K25419]
- DYNLT4 (103670785): dynein light chain Tctex-type 4 [K25420]
- DYNLT5 (103663138): dynein light chain Tctex-type 5 [K25421]
- MYO19 (103667318): unconventional myosin-XIX isoform X1 [K25838]
- KIF18B (103665600): kinesin family member 18B [K26156]
- KIF19 (103665920): kinesin family member 19 [K26157]
